Purine salvage in Photobacterium profundum SS9

Genome GCF_000196255.1 (Gammaproteobacteria); 3 of 5 orthologous groups present.

- DeoD, Purine-nucleoside phosphorylase (COG0813; EC 2.4.2.1): PBPR_RS03220 (WP_006230712.1, 241 aa), PBPR_RS18640 (WP_011220165.1, 236 aa)
  (1) a purine D-ribonucleoside + phosphate = a purine nucleobase + alpha-D-ribose 1-phosphate. (2) a purine 2'-deoxy-D-ribonucleoside + phosphate = a purine nucleobase + 2-deoxy-alpha-D-ribose 1-phosphate
- Apt, Adenine/guanine phosphoribosyltransferases (COG0503; EC 2.4.2.7): PBPR_RS04225 (WP_011217586.1, 152 aa), PBPR_RS05160 (WP_041393955.1, 186 aa)
  AMP + diphosphate = 5-phospho-alpha-D-ribose 1-diphosphate + adenine
- HptA, Hypoxanthine-guanine phosphoribosyltransferase (COG0634; EC 2.4.2.8): PBPR_RS08325 (WP_041394184.1, 175 aa), PBPR_RS16170 (WP_011219740.1, 177 aa)
  IMP + diphosphate = hypoxanthine + 5-phospho-alpha-D-ribose 1-diphosphate
Not found in this genome: XapA (COG0005), Hpt1 (COG2236)
